Organism: Brassica oleracea
Source: PlantRegMap (part 3 of 4)

Genes with the motif in their promoter, continued:
LOC106322243, LOC106318521, LOC106312287, LOC106317724, LOC106309187, LOC106310092, LOC106330428, LOC106341044, LOC106303564, LOC106308685, LOC106308733, LOC106303872, LOC106343668, LOC106307429, LOC106299267, LOC106342060, LOC106308714, LOC106293011, LOC106318914, LOC106320485, LOC106292326, LOC106333000, LOC106315482, LOC106305035, LOC106341245,
LOC106312178, LOC106320410, LOC106317722, LOC106316470, LOC106344858, LOC106318170, LOC106303148, LOC106313058, LOC106308619, LOC106302453, LOC106297714, LOC106293958, LOC106343601, LOC106314004, LOC106343164, LOC106292689, LOC106312146, LOC106303641, LOC106300497, LOC106301974, LOC106292752, LOC106332541, LOC106331873, LOC106330489, LOC106334453,
LOC106318362, LOC106322590, LOC106303512, LOC106320844, LOC106318299, LOC106315499, LOC106321448, LOC106338151, LOC106301435, LOC106343463, LOC106334832, LOC106345011, LOC106305945, LOC106332753, LOC106314167, LOC106296691, LOC106321778, LOC106292258, LOC106341814, LOC106310592, LOC106301978, LOC106326148, LOC106341543, LOC106311163, LOC106331491,
LOC106334780, LOC106302525, LOC106319034, LOC106302433, LOC106310063, LOC106299612, LOC106336503, LOC106333921, LOC106302450, LOC106332700, LOC106298310, LOC106297344, LOC106320785, LOC106331549, LOC106330429, LOC106300234, LOC106313572, LOC106332818, LOC106317453, LOC106319357, LOC106293032, LOC106297381, LOC106332752, LOC106322318, LOC106344278,
LOC106318525, LOC106295493, LOC106323978, LOC106314624, LOC106293775, LOC106298118, LOC106293860, LOC106327368, LOC106343494, LOC106309853, LOC106319513, LOC106297478, LOC106302972, LOC106297349, LOC106333859, LOC106306605, LOC106335150, LOC106304251, LOC106326743, LOC106333682, LOC106339439, LOC106339484, LOC106336064, LOC106303476, LOC106343196,
LOC106338666, LOC106311378, LOC106310281, LOC106295652, LOC106323531, LOC106334784, LOC106345052, LOC106332571, LOC106330903, LOC106334424, LOC106335440, LOC106322796, LOC106294657, LOC106323791, LOC106312832, LOC106328850, LOC106329758, LOC106301372, LOC106314875, LOC106309883, LOC106299043, LOC106293793, LOC106297346, LOC106321465, LOC106325520,
LOC106305622, LOC106340971, LOC106296552, LOC106308123, LOC106321776, LOC106296434, LOC106316507, LOC106306705, LOC106343182, LOC106292477, LOC106323079, LOC106292978, LOC106315769, LOC106311913, LOC106307750, LOC106329735, LOC106315398, LOC106303393, LOC106341093, LOC106333870, LOC106322413, LOC106329714, LOC106342415, LOC106320976, LOC106307210,
LOC106333028, LOC106341160, LOC106301493, LOC106329696, LOC106296851, LOC106335981, LOC106295470, ccmFC, LOC106321504, LOC106337688, LOC106298020, LOC106302460, LOC106306453, LOC106339798, LOC106308416, LOC106323882, LOC106303963, LOC106338634, LOC106295725, LOC106319316, LOC106323441, LOC106329240, LOC106316594, LOC106294352, LOC106307161,
LOC106327186, LOC106301656, LOC106340993, LOC106325778, LOC106313952, LOC106306191, LOC106332411, LOC106344838, LOC106301687, LOC106293278, LOC106317371, LOC106319569, LOC106333073, LOC106301342, LOC106317108, LOC106295733, LOC106302627, LOC106298178, LOC106314575, LOC106305960, LOC106298953, LOC106304517, LOC106332280, LOC106314764, LOC106303702,
LOC106337174, LOC106325726, LOC106338720, LOC106327821, LOC106338414, LOC106332755, LOC106320980, LOC106326437, LOC106322244, LOC106320215, LOC106303511, LOC106309514, LOC106333552, LOC106320108, LOC106328865, LOC106344557, LOC106343438, LOC106310538, LOC106321545, LOC106334325, LOC106296885, LOC106300817, LOC106323688, LOC106329038, LOC106298380,
LOC106342388, LOC106334965, LOC106336205, LOC106295181, LOC106300302, LOC106295991, LOC106315104, LOC106318662, LOC106294587, LOC106311688, LOC106330858, LOC106330140, LOC106303754, LOC106335700, LOC106327762, LOC106305864, LOC106338098, LOC106307739, LOC106331351, LOC106340298, LOC106334057, LOC106310439, LOC106323104, LOC106314128, LOC106315809,
LOC106302327, LOC106323867, LOC106300370, LOC106318097, LOC106312578, LOC106339418, LOC106308056, LOC106338271, LOC106295743, LOC106306796, LOC106332315, LOC106293653, LOC106307790, LOC106293891, LOC106343104, LOC106334519, LOC106328142, LOC106296219, LOC106314241, LOC106306315, LOC106304957, LOC106319385, LOC106303175, LOC106299436, LOC106307458,
LOC106340150, LOC106327992, LOC106330324, LOC106326218, LOC106339816, LOC106292186, LOC106333652, LOC106301239, LOC106319266, LOC106294141, LOC106305392, LOC106312722, LOC106343860, LOC106309657, LOC106334189, LOC106328955, LOC106337843, LOC106334691, LOC106297892, LOC106342841, LOC106330897, LOC106333242, LOC106315373, LOC106320781, LOC106302728,
LOC106343679, LOC106320796, TRNAD-GUC, LOC106302680, LOC106337892, LOC106316630, LOC106293872, LOC106293859, TRNAF-GAA, LOC106321061, LOC106328188, LOC106306585, LOC106338893, LOC106320990, LOC106337478, LOC106335037, LOC106318887, LOC106327626, LOC106343464, LOC106302240, LOC106339046, LOC106334894, LOC106320620, LOC106318231, LOC106293418,
LOC106319787, LOC106340306, LOC106324160, LOC106294441, LOC106304503, LOC106309982, LOC106324403, LOC106304519, LOC106331726, LOC106297497, LOC106335690, LOC106338247, LOC106302873, LOC106337872, LOC106294169, LOC106320142, LOC106329936, LOC106293495, LOC106333695, LOC106300956, LOC106327210, LOC106341913, LOC106324198, LOC106328679, LOC106328080,
LOC106338232, LOC106295052, LOC106294720, LOC106302562, LOC106316683, LOC106323301, LOC106312047, LOC106335046, LOC106294592, LOC106314281, LOC106302819, LOC106302950, LOC106310716, LOC106319758, LOC106317520, LOC106336016, LOC106304158, LOC106338542, LOC106324424, TRNAL-AAG, LOC106337093, LOC106309487, LOC106299634, LOC106301814, LOC106323191,
LOC106311209, LOC106331674, LOC106295478, LOC106294610, LOC106344994, LOC106307189, LOC106304943, LOC106327951, LOC106294326, LOC106296559, LOC106338261, LOC106306632, LOC106323908, LOC106326565, LOC106312628, LOC106326509, LOC106334096, LOC106334303, LOC106292512, LOC106343858, LOC106331305, LOC106337394, LOC106337111, LOC106337927, LOC106344021,
LOC106342339, LOC106314506, LOC106340975, LOC106301161, LOC106303007, LOC106307565, LOC106345026, LOC106338219, LOC106313156, LOC106304914, LOC106311584, LOC106300561, LOC106312727, TRNAR-CCU, LOC106335044, LOC106312311, LOC106315811, LOC106307865, LOC106319030, LOC106322481, LOC106310242, LOC106298352, LOC106297653, LOC106339890, LOC106316830,
LOC106311262, LOC106320254, LOC106300567, LOC106315392, LOC106322555, LOC106313401, LOC106333264, LOC106296005, LOC106325039, LOC106344323, LOC106333294, LOC106333024, LOC106300948, LOC106326709, LOC106310515, LOC106314091, LOC106313691, LOC106295101, LOC106309713, LOC106341188, LOC106327519, LOC106342639, LOC106332977, LOC106298531, LOC106308629,
TRNAP-AGG, LOC106330408, LOC106327302, LOC106308732, LOC106304680, LOC106321935, LOC106328608, LOC106311994, LOC106332801, LOC106312116, LOC106315963, LOC106315843, LOC106337646, LOC106310555, LOC106322923, LOC106300338, LOC106341343, LOC106317074, LOC106324465, LOC106318298, LOC106313426, LOC106307282, LOC106306808, LOC106337261, LOC106305625,
LOC106315045, LOC106315758, LOC106327669, LOC106328008, LOC106296216, LOC106301840, LOC106300414, LOC106332925, LOC106318099, LOC106312318, LOC106319087, LOC106324028, LOC106307386, LOC106307910, LOC106338733, LOC106304895, LOC106331700, LOC106305668, LOC106297139, LOC106342888, LOC106298315, LOC106295494, LOC106330981, LOC106311798, LOC106343347,
LOC106338586, LOC106320363, LOC106296056, LOC106324400, LOC106341302, LOC106309007, LOC106308722, LOC106305058, LOC106333557, LOC106334817, LOC106337295, LOC106320211, LOC106339061, LOC106312404, LOC106312473, LOC106328467, LOC106330284, LOC106306437, LOC106312539, LOC106306550, LOC106333408, LOC106310673, LOC106341309, LOC106306576, LOC106333511,
LOC106327750, LOC106327504, LOC106330571, LOC106336777, LOC106325680, LOC106312185, LOC106316808, LOC106344639, LOC106297607, LOC106333759, LOC106312484, LOC106332647, LOC106311520, LOC106315922, LOC106339912, LOC106323131, LOC106316161, LOC106299532, LOC106344787, LOC106331341, LOC106316862, LOC106316171, rpl2, LOC106332646, LOC106304202,
LOC106326494, LOC106332581, LOC106314693, LOC106313562, LOC106319517, LOC106303525, LOC106302016, LOC106293282, LOC106343456, LOC106313613, LOC106301575, LOC106339162, LOC106343378, LOC106315345, LOC106310236, LOC106317556, LOC106295417, LOC106318932, LOC106312579, LOC106307510, LOC106342822, LOC106325051, LOC106323738, LOC106293122, LOC106324603,
LOC106294386, LOC106332531, LOC106328005, LOC106304946, LOC106319210, LOC106308176, LOC106316631, LOC106297864, LOC106312891, LOC106327379, LOC106300034, LOC106334090, LOC106298085, LOC106325339, LOC106303787, LOC106336656, LOC106299908, LOC106316966, LOC106318539, LOC106341898, LOC106341031, LOC106329988, LOC106326820, LOC106324544, LOC106325651,
LOC106341763, LOC106300117, LOC106303273, LOC106302566, LOC106326880, LOC106301077, LOC106340012, LOC106317539, LOC106326621, LOC106311759, LOC106311473, LOC106342824, LOC106310595, LOC106332194, LOC106308110, LOC106305626, LOC106337508, LOC106342524, LOC106307503, LOC106315979, LOC106311356, LOC106341601, LOC106320765, LOC106301166, LOC106299506,
LOC106334543, LOC106343666, LOC106339954, LOC106321136, LOC106313395, LOC106321648, LOC106341326, LOC106338718, LOC106297655, LOC106320786, LOC106338437, LOC106330718, LOC106339810, LOC106320118, LOC106331535, LOC106342640, LOC106342846, LOC106341430, LOC106321206, LOC106315152, LOC106327952, LOC106296557, LOC106302292, LOC106296058, LOC106296298,
LOC106320876, LOC106314235, LOC106328944, LOC106306350, LOC106339788, LOC106300613, LOC106320264, LOC106343487, LOC106316530, LOC106305012, LOC106312927, LOC106329269, LOC106324723, LOC106311020, LOC106334685, LOC106301484, LOC106322858, LOC106333087, LOC106298053, LOC106313339, LOC106329309, LOC106336020, LOC106332248, LOC106325226, LOC106334282,
LOC106336410, LOC106308426, LOC106320154, LOC106344780, LOC106331709, LOC106331882, LOC106336376, LOC106327098, LOC106323407, LOC106343163, LOC106345065, LOC106292881, LOC106303456, LOC106313090, LOC106342068, LOC106327335, LOC106337287, LOC106336525, LOC106334132, LOC106338933, LOC106301083, LOC106339587, LOC106336364, LOC106342009, LOC106302914,
LOC106321286, LOC106329444, LOC106297458, LOC106298639, LOC106302029, LOC106325591, LOC106335423, LOC106314994, LOC106342894, LOC106323745, LOC106312942, LOC106318681, LOC106307125, LOC106305643, LOC106337143, LOC106311322, LOC106339729, LOC106304176, LOC106343631, LOC106293021, LOC106325032, LOC106344928, LOC106313806, LOC106320718, LOC106339404,
LOC106312880, LOC106312231, LOC106301619, LOC106338062, LOC106331823, LOC106344251, LOC106340442, LOC106300417, LOC106318237, LOC106294047, LOC106295066, LOC106328758, LOC106326815, LOC106303094, LOC106336791, LOC106319836, LOC106324655, LOC106334669, LOC106298843, LOC106316741, LOC106299599, LOC106318281, LOC106305813, LOC106313466, LOC106312374,
LOC106299484, LOC106314652, LOC106306151, LOC106316713, LOC106303562, LOC106335080, LOC106309233, LOC106307731, LOC106296399, LOC106298512, LOC106315008, LOC106343897, LOC106311054, LOC106309632, LOC106335017, LOC106312228, LOC106335071, LOC106314178, LOC106315024, LOC106324479, LOC106311472, LOC106299164, LOC106303913, LOC106340426, LOC106293899,
LOC106323056, LOC106341502, LOC106325963, LOC106310693, LOC106299777, LOC106324540, LOC106306953, LOC106297790, LOC106299467, LOC106325303, LOC106328734, LOC106339459, LOC106307893, LOC106292197, LOC106333002, LOC106323289, LOC106336551, LOC106343285, LOC106308472, LOC106321080, LOC106343108, LOC106322919, LOC106320578, LOC106343147, LOC106330290,
LOC106319494, LOC106315335, LOC106299703, LOC106328856, LOC106309609, LOC106311814, LOC106341584, LOC106330262, LOC106322818, LOC106295872, LOC106303698, LOC106314433, LOC106329589, LOC106339067, LOC106302904, LOC106323980, LOC106325558, LOC106297494, LOC106299550, LOC106304694, LOC106331023, LOC106320604, LOC106325714, LOC106295261, LOC106335787,
LOC106297111, LOC106309654, LOC106333519, LOC106321975, LOC106310566, LOC106343470, LOC106324259, LOC106300312, LOC106342779, LOC106297221, LOC106339736, LOC106334295, LOC106301568, LOC106294678, LOC106319821, LOC106339203, LOC106323527, LOC106306760, LOC106305915, LOC106297412, LOC106303113, LOC106298435, LOC106342173, LOC106342971, LOC106306525,
LOC106296902, LOC106293792, LOC106324033, LOC106328385, LOC106293274, LOC106302555, LOC106322918, LOC106295558, LOC106339947, LOC106301015, LOC106320141, LOC106320973, LOC106298151, LOC106325796, LOC106339465, LOC106318924, LOC106314927, LOC106326562, LOC106318158, LOC106334445, LOC106327108, LOC106302727, LOC106308618, LOC106297130, LOC106340651,
LOC106295074, LOC106331595, LOC106340742, LOC106312145, LOC106343872, LOC106331875, LOC106307165, LOC106338840, LOC106301903, LOC106343082, LOC106308209, LOC106310652, LOC106295521, LOC106311716, LOC106315980, LOC106309088, LOC106335900, LOC106319795, LOC106336151, LOC106330749, LOC106341800, LOC106296118, LOC106299564, LOC106308326, LOC106296371,
LOC106335600, LOC106322080, LOC106322354, LOC106337760, LOC106299770, LOC106319535, LOC106319566, LOC106305323, LOC106329614, LOC106338131, LOC106303609, LOC106295590, LOC106295374, LOC106316091, LOC106294407, LOC106334630, LOC106338597, TRNAW-CCA, LOC106292284, LOC106303258, LOC106311565, LOC106306634, LOC106343715, LOC106319315, LOC106329325,
LOC106307192, LOC106344048, LOC106307351, LOC106305989, LOC106327833, LOC106323896, LOC106341941, LOC106317394, LOC106308170, LOC106306069, LOC106332011, LOC106301536, LOC106331616, LOC106320960, LOC106337353, LOC106335501, LOC106330447, LOC106333566, LOC106304306, LOC106332308, LOC106328825, LOC106314882, LOC106325582, LOC106339541, LOC106318302,
LOC106344570, LOC106315803, LOC106336713, LOC106311440, LOC106339018, LOC106312286, LOC106312155, LOC106327169, LOC106330856, LOC106329445, LOC106311079, LOC106316591, LOC106297785, LOC106312708, LOC106295195, LOC106332734, LOC106296070, LOC106342892, LOC106309751, LOC106306345, LOC106333067, LOC106337475, LOC106323423, LOC106342965, LOC106323552,
LOC106295572, LOC106314547, LOC106294543, LOC106313108, LOC106339750, LOC106300257, LOC106320527, LOC106323629, LOC106307928, LOC106320639, TRNAC-GCA, LOC106303356, LOC106301334, LOC106321606, TRNAT-AGU, LOC106294367, LOC106317832, LOC106305328, LOC106303210, LOC106336374, LOC106328136, LOC106298378, LOC106337011, LOC106344185, LOC106314075,
LOC106301634, LOC106308082, LOC106294065, LOC106302647, LOC106303601, LOC106311567, LOC106329264, LOC106306559, LOC106313256, LOC106317063, LOC106298405, LOC106336748, LOC106335163, LOC106322510, LOC106300089, LOC106307087, LOC106337087, LOC106338940, LOC106332033, LOC106312812, LOC106319794, LOC106305769, LOC106312430, LOC106342109, LOC106335128,
LOC106332254, LOC106295716, LOC106343698, LOC106304017, LOC106332473, LOC106307277, LOC106306546, LOC106341220, LOC106315458, LOC106304190, TRNAS-UGA, LOC106320497, LOC106302851, LOC106313381, LOC106319443, LOC106298119, LOC106297794, LOC106327083, LOC106302743, LOC106301418, LOC106326037, LOC106333247, LOC106332433, LOC106338406, LOC106308811,
LOC106326538, LOC106321151, LOC106306556, LOC106320972, LOC106316662, LOC106308348, LOC106322638, LOC106336305, LOC106322785, LOC106314217, LOC106305257, LOC106311290, LOC106341335, LOC106324278, LOC106293451, LOC106295905, LOC106328937, LOC106322197, LOC106331813, LOC106328416, LOC106320317, LOC106328811, LOC106330307, LOC106292543, LOC106298610,
LOC106318619, LOC106342448, LOC106306114, LOC106321248, LOC106343362, LOC106304066, TRNAM-CAU, LOC106295971, LOC106294787, LOC106296514, LOC106318550, LOC106337791, LOC106297289, LOC106320321, LOC106310763, LOC106292227, LOC106326520, LOC106314708, LOC106298204, LOC106305160, LOC106307776, LOC106300460, LOC106335055, LOC106320316, LOC106321471,
LOC106314052, LOC106327498, LOC106339209, LOC106293059, LOC106336855, LOC106312543, LOC106338752, LOC106295557, LOC106324230, LOC106302809, LOC106337321, LOC106330733, LOC106340202, LOC106326558, LOC106300282, LOC106303930, LOC106343730, LOC106317742, LOC106300037, LOC106296018, LOC106332560, LOC106336097, LOC106320692, LOC106317008, LOC106318537,
LOC106338644, LOC106322108, LOC106341287, LOC106301241, LOC106297827, LOC106304582, LOC106336223, LOC106312423, LOC106335309, LOC106315768, LOC106297515, LOC106307995, LOC106326596, LOC106341491, LOC106293565, LOC106343660, LOC106343695, LOC106295709, LOC106307491, LOC106334476, LOC106320971, LOC106309130, LOC106293810, LOC106293900, LOC106295744,
LOC106308424, LOC106310790, LOC106340403, LOC106335207, LOC106311487, LOC106341238, LOC106330085, LOC106330778, LOC106313521, LOC106331388, LOC106296255, LOC106297679, LOC106308529, LOC106303705, LOC106319012, LOC106308663, LOC106323975, LOC106294437, LOC106302538, LOC106342754, LOC106331598, LOC106311488, LOC106331060, LOC106305729, LOC106328135,
LOC106331129, LOC106292499, LOC106299740, LOC106338535, LOC106292741, LOC106331466, LOC106311485, LOC106336606, LOC106330238, LOC106303226, LOC106319466, LOC106295857, LOC106338653, LOC106298996, LOC106332623, LOC106312162, LOC106343757, LOC106307290, LOC106339640, LOC106318558, LOC106319861, LOC106320146, LOC106344756, LOC106337613, LOC106316205,
LOC106336976, LOC106343978, LOC106318310, LOC106308600, LOC106339319, LOC106332470, LOC106332149, LOC106310121, LOC106320256, LOC106308579, LOC106321712, LOC106329715, LOC106320422, LOC106335608, LOC106306713, LOC106299643, LOC106332030, LOC106330471, LOC106319928, LOC106314550, LOC106331354, LOC106315813, LOC106323298, LOC106341894, LOC106306288,
LOC106308824, LOC106328547, LOC106307903, LOC106307096, LOC106304562, LOC106318073, LOC106331771, LOC106338600, LOC106327637, LOC106313538, LOC106294758, LOC106317818, LOC106300203, LOC106322809, LOC106326714, LOC106295912, LOC106332513, LOC106314012, LOC106300094, LOC106321630, LOC106304692, LOC106295159, LOC106315610, LOC106297258, LOC106343329,
LOC106336504, LOC106340634, LOC106300797, LOC106299978, LOC106343670, LOC106342720, LOC106320204, LOC106336505, LOC106296435, LOC106323138, LOC106315748, LOC106318788, LOC106294081, LOC106336421, LOC106307635, LOC106338708, LOC106343472, LOC106307016, LOC106319142, LOC106323369, LOC106333329, LOC106334430, LOC106342194, LOC106332155, LOC106303083,
LOC106318284, LOC106340093, LOC106342603, LOC106300862, LOC106331737, LOC106321118, TRNAQ-UUG, LOC106320189, LOC106317362, LOC106309211, LOC106306490, LOC106308402, LOC106322059, LOC106294566, LOC106335793, LOC106313009, TRNAH-GUG, LOC106344031, LOC106335351, LOC106292423, LOC106338797, LOC106336319, LOC106326524, LOC106300672, LOC106326393,
LOC106293110, LOC106315548, LOC106292374, LOC106308422, LOC106312201, LOC106317410, LOC106342836, LOC106324015, LOC106297700, LOC106301217, LOC106331644, LOC106322567, LOC106292731, LOC106323149, LOC106303284, LOC106299922, LOC106332303, LOC106332690, LOC106293966, LOC106324021, LOC106302672, LOC106319692, LOC106324133, LOC106315123, LOC106336272,
LOC106307719, LOC106310765, LOC106323578, LOC106324182, LOC106324338, LOC106344032, LOC106338451, LOC106338975, LOC106321815, LOC106333961, LOC106336768, LOC106323199, LOC106293927, LOC106305972, LOC106320067, LOC106309224, LOC106308554, LOC106297769, LOC106316374, LOC106326726, LOC106318347, LOC106338168, LOC106326906, LOC106307993, LOC106298469,
LOC106345123, LOC106301182, LOC106298585, LOC106316565, LOC106324226, LOC106298475, LOC106345077, LOC106293453, LOC106309814, LOC106298450, LOC106336055, LOC106341978, LOC106338140, LOC106298099, LOC106303261, LOC106317735, LOC106297814, LOC106332240, LOC106340712, LOC106316302, LOC106343961, LOC106306853, LOC106297254, LOC106303058, LOC106332209,
LOC106320346, LOC106294334, LOC106335817, LOC106340376, LOC106337022, LOC106305575, LOC106296572, LOC106294460, LOC106298797, LOC106321423, LOC106300239, LOC106327585, LOC106299217, LOC106325768, LOC106294044, LOC106307846, LOC106327823, LOC106322624, LOC106324748, LOC106315447, LOC106295412, LOC106324734, LOC106339577, LOC106319631, LOC106315379,
LOC106334684, LOC106331087, LOC106324255, LOC106329066, LOC106327932, LOC106302509, LOC106323319, LOC106292245, LOC106303740, LOC106343227, LOC106294272, LOC106318279, LOC106293478, LOC106294261, LOC106339394, LOC106321107, LOC106315115, LOC106344006, LOC106340864, LOC106327291, LOC106314094, LOC106295895, LOC106331260, LOC106338117, LOC106294959,
TRNAG-UCC, LOC106304282, LOC106299787, LOC106300593, LOC106295569, LOC106292912, LOC106294615, LOC106327201, LOC106319881, LOC106308525, LOC106297504, LOC106339979, LOC106344895, LOC106294824, LOC106322445, LOC106320644, LOC106294468, LOC106320377, LOC106335297, LOC106299479, LOC106300544, LOC106330522, LOC106306039, LOC106315213, LOC106337307

Regulon: LOC106339870 targets
